Pimeloyl-CoA biosynthesis in Desulfosporosinus orientis DSM 765

Class: Metabolic intermediate metabolism. Proteins placed by automatic annotation (unreviewed entries).

Sub-pathway: pimeloyl-CoA from pimelate
Step 1 of 1: 6-carboxyhexanoate--CoA ligase (EC 6.2.1.14); 8-amino-7-oxononanoate synthase (EC 2.3.1.47). Genes: bioW (Desor_2670, G7W906)
  heptanedioate + ATP + CoA = 6-carboxyhexanoyl-CoA + AMP + diphosphate [RHEA:14781]
  6-carboxyhexanoyl-[ACP] + L-alanine + H(+) = (8S)-8-amino-7-oxononanoate + holo-[ACP] + CO2 [RHEA:42288]
